# Carbohydrate metabolism > plastidial glycolysis

Organism: Trochodendron aralioides
Source: MapMan bin assignment (PLAZA 5.0)

Carbohydrate metabolism > plastidial glycolysis > ATP-dependent phosphofructokinase (2):
- TAR628G0077
- TAR374G1098

Carbohydrate metabolism > plastidial glycolysis > fructose-1,6-bisphosphate aldolase (4):
TAR374G0684 TAR622G0155 TAR625G0354 TAR628G0765

Carbohydrate metabolism > plastidial glycolysis > triosephosphate isomerase (2):
TAR376G1161 TAR628G0668

Carbohydrate metabolism > plastidial glycolysis > glyceraldehyde 3-phosphate dehydrogenase (2):
- TAR624G1170
- TAR625G0491

Carbohydrate metabolism > plastidial glycolysis > phosphoglycerate kinase (2):
- TAR624G1425
- TAR627G0043

Carbohydrate metabolism > plastidial glycolysis > phosphoglycerate mutase (2):
- TAR381G0622
- TAR625G1041

Carbohydrate metabolism > plastidial glycolysis > enolase (1):
- TAR371G0828

Carbohydrate metabolism > plastidial glycolysis > pyruvate kinase (7):
TAR262G0002, TAR365G0034, TAR374G0730, TAR375G0381, TAR375G1114, TAR625G0525, TAR636G0152

Identifier: 3.12
Parent bin: Carbohydrate metabolism
Child terms with annotated genes: Carbohydrate metabolism > plastidial glycolysis > ATP-dependent phosphofructokinase (2); Carbohydrate metabolism > plastidial glycolysis > fructose-1,6-bisphosphate aldolase (4); Carbohydrate metabolism > plastidial glycolysis > triosephosphate isomerase (2); Carbohydrate metabolism > plastidial glycolysis > glyceraldehyde 3-phosphate dehydrogenase (2); Carbohydrate metabolism > plastidial glycolysis > phosphoglycerate kinase (2); Carbohydrate metabolism > plastidial glycolysis > phosphoglycerate mutase (2); Carbohydrate metabolism > plastidial glycolysis > enolase (1); Carbohydrate metabolism > plastidial glycolysis > pyruvate kinase (7)
